Phenylalanine metabolism in Kerstersia gyiorum CG1
Subsystem of EMBL GEMs Kerstersia gyiorum CG1, a genome-scale metabolic model of Kerstersia gyiorum CG1. It holds 3 reactions and 7 genes.
The model file names no subsystems; reactions are grouped by the subsystem or pathway that their identifiers have in BiGG, VMH, KEGG or MetaCyc, so a group may be only a fragment of its pathway.

1. Phenylacetyl-CoA oxygenase/reductase
   H2 + O2 + Phenylacetyl-CoA -> 1,2-Dihydroxy-1,2-dihydrophenylacetyl-CoA  (cytosol)
   Genes: paaA [WP_068371717_1] and paaC [WP_068371719_1] and paaD [WP_068371721_1] and paaE [WP_068371724_1] and paaB [WP_068372050_1]

2. L-Phenylalanine carboxy-lyase, EC 4.1.1.53
   H+ + L-Phenylalanine -> CO2 + Phenethylamine  (cytosol)
   Genes: WP_083969398.1

3. Phenethylamine oxidase, EC 1.4.3.6
   H2O + O2 + Phenethylamine -> Hydrogen peroxide + Ammonium + Phenylacetaldehyde  (cytosol)
   Genes: tynA [WP_068372890_1]

Genes: tynA, paaA, paaC, paaD, paaE, paaB, WP_083969398.1